Vancomycin resistance - Pectobacterium aroidearum
KEGG pathway pari01502
Organism: Pectobacterium aroidearum (Prokaryotes > Bacteria > Enterobacteria > Pectobacterium)
Projected from a reference pathway through KEGG orthologs, so not all of it need apply to this organism.
Class: Human Diseases > Drug resistance: antimicrobial

[Genes]
  I2D83_03865: D-alanine--D-alanine ligase [K01921; EC 6.3.2.4]
  alr (I2D83_04700): alanine racemase [K01775; EC 5.1.1.1]
  murF (I2D83_03835): UDP-N-acetylmuramoyl-tripeptide--D-alanyl-D-alanine ligase [K01929; EC 6.3.2.10]
  mraY (I2D83_03840): phospho-N-acetylmuramoyl-pentapeptide-transferase [K01000; EC 2.7.8.13]
  murG (I2D83_03855): undecaprenyldiphospho-muramoylpentapeptide beta-N-acetylglucosaminyltransferase [K02563; EC 2.4.1.227]
